# Chloroalkane and chloroalkene degradation - Jeotgalicoccus sp. ATCC 8456
KEGG pathway jea00625
Organism: Jeotgalicoccus sp. ATCC 8456 (Prokaryotes > Bacteria > Bacilli > Jeotgalicoccus)
The steps and any description are KEGG's general ones. This genome's genes are matched to them by orthology.
Class: Metabolism > Xenobiotics biodegradation and metabolism

Reactions:
- Chloroacetaldehyde => Chloroacetic acid. Chloroacetaldehyde + NAD+ + H2O <=> Chloroacetic acid + NADH + H+ (R05286, EC 1.2.1.3). Catalysed by aldehyde dehydrogenase (NAD+): JEM45_06610, JEM45_06815.
- Chloroacetic acid => Glycolate. Chloroacetic acid + H2O <=> Glycolate + Hydrochloric acid (R05287, EC 3.8.1.2). Catalysed by 2-haloacid dehalogenase: JEM45_06210.
- trans-3-Chloroallyl aldehyde => trans-3-Chloroacrylic acid. trans-3-Chloroallyl aldehyde + H2O <=> trans-3-Chloroacrylic acid + 2 H+ (R05237, EC 1.2.1.3). Catalysed by aldehyde dehydrogenase (NAD+): JEM45_06610, JEM45_06815.
- cis-3-Chloroallyl aldehyde => cis-3-Chloroacrylic acid. cis-3-Chloroallyl aldehyde + H2O <=> cis-3-Chloroacrylic acid + 2 H+ (R05238, EC 1.2.1.3). Catalysed by aldehyde dehydrogenase (NAD+): JEM45_06610, JEM45_06815.
